FMN biosynthesis in Psychrobacter luti

Class: Cofactor biosynthesis. Proteins placed by automatic annotation (unreviewed entries).

Sub-pathway: FMN from riboflavin (ATP route)
Step 1 of 1: riboflavin kinase (EC 2.7.1.26); FAD synthase (EC 2.7.7.2). Genes: FHS24_001557 (A0A839TDB5)
  riboflavin + ATP = FMN + ADP + H(+) [RHEA:14357]
  FMN + ATP + H(+) = FAD + diphosphate [RHEA:17237]
